MapMan bin: External stimuli response > symbiont > arbuscule branching
Species: Secale cereale
Database: MapMan bin assignment (PLAZA 5.0)
Identifier: 26.10.2
Parent bin: External stimuli response > symbiont
Child terms with annotated genes: External stimuli response > symbiont > arbuscule branching > GRAS transcription factor (RAM1) (1); External stimuli response > symbiont > arbuscule branching > transcription factor (RAD1) (3)

External stimuli response > symbiont > arbuscule branching > GRAS transcription factor (RAM1) (1):
GWHGASIY006336

External stimuli response > symbiont > arbuscule branching > transcription factor (RAD1) (3):
GWHGASIY006336 GWHGASIY016932 GWHGASIY016933
